Chorismate biosynthesis in Caldicellulosiruptor kronotskyensis 2002

Class: Metabolic intermediate biosynthesis. Proteins placed by automatic annotation (unreviewed entries).

Sub-pathway: chorismate from D-erythrose 4-phosphate and phosphoenolpyruvate
Step 3 of 7: 3-dehydroquinate dehydratase (EC 4.2.1.10). Genes: aroQ (Calkro_1017, E4SBA6)
  3-dehydroquinate = 3-dehydroshikimate + H2O [RHEA:21096]
Step 4 of 7: shikimate dehydrogenase (NADP(+)) (EC 1.1.1.25). Genes: aroE (Calkro_0826, E4SB53)
  shikimate + NADP(+) = 3-dehydroshikimate + NADPH + H(+) [RHEA:17737]
Step 5 of 7: shikimate kinase (EC 2.7.1.71). Genes: aroK (Calkro_1015, E4SBA4)
  shikimate + ATP = 3-phosphoshikimate + ADP + H(+) [RHEA:13121]
Step 6 of 7: 3-phosphoshikimate 1-carboxyvinyltransferase (EC 2.5.1.19). Genes: aroA (Calkro_1810, E4SFY1)
  3-phosphoshikimate + phosphoenolpyruvate = 5-O-(1-carboxyvinyl)-3-phosphoshikimate + phosphate [RHEA:21256]
Step 7 of 7: chorismate synthase (EC 4.2.3.5). Genes: aroC (Calkro_1422, E4SC43)
  5-O-(1-carboxyvinyl)-3-phosphoshikimate = chorismate + phosphate [RHEA:21020]
